Organism: Streptococcus milleri. Proteins placed by automatic annotation (unreviewed entries).

Sub-pathway: (S)-tetrahydrodipicolinate from L-aspartate
Step 1 of 4: aspartate kinase (EC 2.7.2.4). Genes: lysC (NCTC11063_00296, A0A380L251)
  L-aspartate + ATP = 4-phospho-L-aspartate + ADP [RHEA:23776]
Step 2 of 4: aspartate-semialdehyde dehydrogenase (EC 1.2.1.11). Genes: asd (NCTC11063_00741, A0A380L1S5)
  L-aspartate 4-semialdehyde + phosphate + NADP(+) = 4-phospho-L-aspartate + NADPH + H(+) [RHEA:24284]

Pathway: L-lysine biosynthesis via DAP pathway (amino-acid biosynthesis) in Streptococcus milleri.
